One subsystem of 1689270.3 (emmamglass/ProbioticsAndWomensHealth), a genome-scale metabolic model of Intestinimonas timonensis: 4 reactions and 4 genes.
The model file names no subsystems; reactions are grouped by the subsystem or pathway that their identifiers have in BiGG, VMH, KEGG or MetaCyc, so a group may be only a fragment of its pathway.
Gene identifiers with a prefix, such as ibu:IB211_00898, appear to be sequence matches in KEGG and can belong to other species.

1. UDP-N-acetylmuramate:L-alanine ligase (ADP-forming), EC 6.3.2.8
   UDP-MurNAc + ATP + L-Alanine -> UDP-N-acetylmuramoyl-L-alanine + ADP + Phosphate + H+  (cytosol)
   Genes: ibu:IB211_00898

2. UDP-N-acetylmuramoyl-L-alanine:D-glutamate ligase(ADP-forming), EC 6.3.2.9
   UDP-N-acetylmuramoyl-L-alanine + ATP + D-Glutamate -> UDP-N-acetylmuramoyl-L-alanyl-D-glutamate + ADP + Phosphate + H+  (cytosol)
   Genes: ibu:IB211_01659c

3. D-Glutamine amidohydrolase, EC 3.5.1.2, 3.5.1.35, 3.5.1.38
   D-Glutamine + H2O -> D-Glutamate + NH3  (cytosol)
   Genes: hht:F506_08165

4. Glutamate Racemase, EC 5.1.1.3
   L-Glutamate <-> D-Glutamate  (cytosol)
   Genes: ibu:IB211_02757c

Subsystem: D-Glutamine and D-glutamate metabolism